Organism: Methylotuvimicrobium buryatense. Proteins placed by automatic annotation (unreviewed entries).

Member: enoyl-[acyl-carrier-protein] reductase (NADH) (EC 1.3.1.9). Genes: EQU24_15085 (A0A4P9USC4)
  a 2,3-saturated acyl-[ACP] + NAD(+) = a (2E)-enoyl-[ACP] + NADH + H(+) [RHEA:10240]
Member: beta-ketoacyl-[acyl-carrier-protein] synthase III (EC 2.3.1.180). Genes: fabH (EQU24_10385, A0A4V1IJU2)
  malonyl-[ACP] + acetyl-CoA + H(+) = 3-oxobutanoyl-[ACP] + CO2 + CoA [RHEA:12080]
Member: 3-hydroxyacyl-[acyl-carrier-protein] dehydratase (EC 4.2.1.59); trans-2-decenoyl-[acyl-carrier-protein] isomerase (EC 5.3.3.14). Genes: fabA (EQU24_09660, A0A4P9UPM2)
  a (3R)-hydroxyacyl-[ACP] = a (2E)-enoyl-[ACP] + H2O [RHEA:13097]
  (3R)-hydroxydecanoyl-[ACP] = (2E)-decenoyl-[ACP] + H2O [RHEA:41860]
  (2E)-decenoyl-[ACP] = (3Z)-decenoyl-[ACP] [RHEA:23568]
Member: 3-oxoacyl-[acyl-carrier-protein] reductase (EC 1.1.1.100). Genes: fabG (EQU24_10375, A0A4P9UPW4)
  a (3R)-hydroxyacyl-[ACP] + NADP(+) = a 3-oxoacyl-[ACP] + NADPH + H(+) [RHEA:17397]
Member: beta-ketoacyl-[acyl-carrier-protein] synthase I (EC 2.3.1.41). Genes: EQU24_09665 (A0A4P9UQD1)
  a fatty acyl-[ACP] + malonyl-[ACP] + H(+) = a 3-oxoacyl-[ACP] + holo-[ACP] + CO2 [RHEA:22836]
  (3Z)-decenoyl-[ACP] + malonyl-[ACP] + H(+) = 3-oxo-(5Z)-dodecenoyl-[ACP] + holo-[ACP] + CO2 [RHEA:54940]
Member: beta-ketoacyl-[acyl-carrier-protein] synthase I (EC 2.3.1.41); beta-ketoacyl-[acyl-carrier-protein] synthase II (EC 2.3.1.179). Genes: fabF (EQU24_10365, A0A4P9UQN2)
  a fatty acyl-[ACP] + malonyl-[ACP] + H(+) = a 3-oxoacyl-[ACP] + holo-[ACP] + CO2 [RHEA:22836]
  (9Z)-hexadecenoyl-[ACP] + malonyl-[ACP] + H(+) = 3-oxo-(11Z)-octadecenoyl-[ACP] + holo-[ACP] + CO2 [RHEA:55040]
Other members. Genes: EQU24_01700 (A0A4P9UKU3), acpP (EQU24_02005, A0A4P9UKY8), EQU24_01715 (A0A4P9UL83), acpP (EQU24_10370, A0A4P9UMN4), EQU24_12695 (A0A4P9UR22)

Pathway: fatty acid biosynthesis (lipid metabolism) in Methylotuvimicrobium buryatense.
